A KEGG organism pathway
Organism: Cotesia glomerata (Eukaryotes > Animals > Insects > Hymenoptera)
Derived from the reference map by orthology, which does not show that the pathway is active here.
Only part of this genome's gene assignments is listed here.

[Reaction sequence 1 (genes listed for only part of it)]
Step 1: L-Tryptophan => 5-Hydroxy-L-tryptophan. Tetrahydrobiopterin + L-Tryptophan + Oxygen <=> 5-Hydroxy-L-tryptophan + Dihydrobiopterin + H2O (R01814, EC 1.14.16.4). Catalysed by tryptophan 5-monooxygenase: Trhn (123267565).
Step 2: 5-Hydroxy-L-tryptophan => Serotonin. 5-Hydroxy-L-tryptophan <=> Serotonin + CO2 (R02701, EC 4.1.1.28). Catalysed by aromatic-L-amino-acid/L-tryptophan decarboxylase: 123274690.
Step 3: Serotonin => N-Acetylserotonin. Reaction R02911.
Step 4: N-Acetylserotonin => Melatonin. Reaction R03130.

[Further reactions]
* L-Tryptophan => L-Formylkynurenine. L-Tryptophan + Oxygen <=> L-Formylkynurenine (R00678, EC 1.13.11.11). Catalysed by tryptophan 2,3-dioxygenase: vermilion (123262251).
* L-Formylkynurenine => L-Kynurenine. L-Formylkynurenine + H2O <=> Formate + L-Kynurenine (R01959, EC 3.5.1.9). Catalysed by arylformamidase: KFase (123272691).
* L-Kynurenine => 3-Hydroxy-L-kynurenine. L-Kynurenine + Oxygen + NADPH + H+ <=> 3-Hydroxy-L-kynurenine + NADP+ + H2O (R01960, EC 1.14.13.9). Catalysed by kynurenine 3-monooxygenase: cn (123275447).
* L-Tryptophan => Tryptamine. L-Tryptophan <=> Tryptamine + CO2 (R00685, EC 4.1.1.105, 4.1.1.28). Catalysed by aromatic-L-amino-acid/L-tryptophan decarboxylase: 123274690.
* 3-Hydroxyanthranilate => Cinnavalininate. 2 3-Hydroxyanthranilate + 4 Oxygen <=> Cinnavalininate + 2 Superoxide + 2 Hydrogen peroxide + 2 H+ (R02670, EC 1.11.1.6). Catalysed by catalase: 123268137.
* Indole-3-acetaldehyde => Indole-3-acetate. Indole-3-acetaldehyde + NAD+ + H2O <=> Indole-3-acetate + NADH + H+ (R02678, EC 1.2.1.3). Catalysed by aldehyde dehydrogenase (NAD+): Aldh (123258575), 123261675, 123261676, 123261677, 123261678; aldehyde dehydrogenase family 7 member A1: Aldh7A1 (123266177).
* Formylanthranilate => Anthranilate. Formylanthranilate + H2O <=> Formate + Anthranilate (R00988, EC 3.5.1.9). Catalysed by arylformamidase: KFase.
* 3-Hydroxykynurenamine => 4,8-Dihydroxyquinoline. 3-Hydroxykynurenamine + Oxygen <=> 4,8-Dihydroxyquinoline + Ammonia + Hydrogen peroxide (R04907, EC 1.4.3.4). Catalysed by monoamine oxidase: 123273869.
* 2-Oxoadipate => Glutaryl-CoA. 2-Oxoadipate + CoA + NAD+ <=> Glutaryl-CoA + CO2 + NADH + H+ (R01933, EC 1.2.1.-). Catalysed by dihydrolipoyl dehydrogenase: 123260378; 2-oxoglutarate dehydrogenase E2 component (dihydrolipoamide succinyltransferase): 123274611; 2-oxoadipate dehydrogenase E1 component: 123262882.
* Glutaryl-CoA => Crotonoyl-CoA. Glutaryl-CoA + Electron-transferring flavoprotein <=> Crotonoyl-CoA + Reduced electron-transferring flavoprotein + CO2 (R02488, EC 1.3.8.6). Catalysed by glutaryl-CoA dehydrogenase: 123261166.
* Crotonoyl-CoA => (S)-3-Hydroxybutanoyl-CoA. (S)-3-Hydroxybutanoyl-CoA <=> Crotonoyl-CoA + H2O (R03026, EC 4.2.1.17). Catalysed by enoyl-CoA hydratase: Echs1 (123260632); enoyl-CoA hydratase / long-chain 3-hydroxyacyl-CoA dehydrogenase: Mtpalpha (123273695).
* Acetoacetyl-CoA => Acetyl-CoA. 2 Acetyl-CoA <=> CoA + Acetoacetyl-CoA (R00238, EC 2.3.1.9). Catalysed by acetyl-CoA C-acetyltransferase: Acat2 (123269396), Acat1 (123269823).
* 5-Hydroxy-N-formylkynurenine => 5-Hydroxykynurenine. 5-Hydroxy-N-formylkynurenine + H2O <=> 5-Hydroxykynurenine + Formate (R04911, EC 3.5.1.9). Catalysed by arylformamidase: KFase.
* 5-Hydroxykynurenine => 5-Hydroxykynurenamine. 5-Hydroxykynurenamine + CO2 <=> 5-Hydroxykynurenine (R04909, EC 4.1.1.28). Catalysed by aromatic-L-amino-acid/L-tryptophan decarboxylase: 123274690.
* 5-Hydroxykynurenamine => 4,6-Dihydroxyquinoline. 5-Hydroxykynurenamine + H2O + Oxygen <=> 4,6-Dihydroxyquinoline + Ammonia + Hydrogen peroxide + H2O (R04908, EC 1.4.3.4). Catalysed by monoamine oxidase: 123273869.
* Serotonin => 5-Hydroxyindoleacetaldehyde. Serotonin + H2O + Oxygen <=> 5-Hydroxyindoleacetaldehyde + Ammonia + Hydrogen peroxide (R02908, EC 1.4.3.4). Catalysed by monoamine oxidase: 123273869.
* 5-Hydroxyindoleacetaldehyde => 5-Hydroxyindoleacetate. 5-Hydroxyindoleacetaldehyde + NAD+ + H2O <=> 5-Hydroxyindoleacetate + H+ + NADH (R04903, EC 1.2.1.3). Catalysed by aldehyde dehydrogenase (NAD+): Aldh, 123261675, 123261676, 123261677, 123261678; aldehyde dehydrogenase family 7 member A1: Aldh7A1.
* Tryptamine => Indole-3-acetaldehyde. Tryptamine + H2O + Oxygen <=> Indole-3-acetaldehyde + Ammonia + Hydrogen peroxide (R02173, EC 1.4.3.4). Catalysed by monoamine oxidase: 123273869.

Name of this pathway: Tryptophan metabolism - Cotesia glomerata
KEGG pathway cglo00380
Class: Metabolism > Amino acid metabolism
